Ribosome 50S subunit in Alkaliphilus metalliredigens QYMF

Genome GCF_000016985.1 (Clostridia); 33 of 33 orthologous groups present.

- RplA, Ribosomal protein L1 (COG0081): AMET_RS22430 (WP_012065452.1, 232 aa)
- RplB, Ribosomal protein L2 (COG0090): AMET_RS22360 (WP_012065438.1, 276 aa)
- RplC, Ribosomal protein L3 (COG0087): AMET_RS22375 (WP_012065441.1, 210 aa)
- RplD, Ribosomal protein L4 (COG0088): AMET_RS22370 (WP_012065440.1, 207 aa)
- RplE, Ribosomal protein L5 (COG0094): AMET_RS22315 (WP_012065429.1, 179 aa)
- RplF, Ribosomal protein L6P/L9E (COG0097): AMET_RS22300 (WP_012065426.1, 179 aa)
- RplI, Ribosomal protein L9 (COG0359): AMET_RS23825 (WP_012065720.1, 149 aa)
- RplJ, Ribosomal protein L10 (COG0244): AMET_RS22425 (WP_012065451.1, 166 aa)
- RplK, Ribosomal protein L11 (COG0080): AMET_RS22435 (WP_012065453.1, 141 aa)
- RplL, Ribosomal protein L7/L12 (COG0222): AMET_RS22420 (WP_012065450.1, 120 aa)
- RplM, Ribosomal protein L13 (COG0102): AMET_RS22200 (WP_012065407.1, 142 aa)
- RplN, Ribosomal protein L14 (COG0093): AMET_RS22325 (WP_012065431.1, 122 aa)
- RplO, Ribosomal protein L15 (COG0200): AMET_RS22280 (WP_012065422.1, 147 aa)
- RplP, Ribosomal protein L16/L10AE (COG0197): AMET_RS22340 (WP_012065434.1, 147 aa)
- RplQ, Ribosomal protein L17 (COG0203): AMET_RS22225 (WP_012065412.1, 113 aa)
- RplR, Ribosomal protein L18 (COG0256): AMET_RS22295 (WP_012065425.1, 122 aa)
- RplS, Ribosomal protein L19 (COG0335): AMET_RS13540 (WP_012063865.1, 117 aa)
- RplT, Ribosomal protein L20 (COG0292): AMET_RS08085 (WP_012062850.1, 119 aa)
- RplU, Ribosomal protein L21 (COG0261): AMET_RS11380 (WP_012063435.1, 103 aa)
- RplV, Ribosomal protein L22 (COG0091): AMET_RS22350 (WP_012065436.1, 110 aa)
- RplW, Ribosomal protein L23 (COG0089): AMET_RS22365 (WP_278184260.1, 97 aa)
- RplX, Ribosomal protein L24 (COG0198): AMET_RS22320 (WP_012065430.1, 103 aa)
- RplY, Ribosomal protein L25 (general stress protein Ctc) (COG1825): AMET_RS00220 (WP_011971189.1, 200 aa), AMET_RS00225 (WP_011971190.1, 204 aa)
- RpmA, Ribosomal protein L27 (COG0211): AMET_RS11390 (WP_012063437.1, 98 aa)
- RpmB, Ribosomal protein L28 (COG0227): AMET_RS13695 (WP_012063896.1, 63 aa)
- RpmC, Ribosomal protein L29 (COG0255): AMET_RS22335 (WP_012065433.1, 67 aa)
- RpmD, Ribosomal protein L30/L7E (COG1841): AMET_RS22285 (WP_012065423.1, 59 aa)
- RpmE, Ribosomal protein L31 (COG0254): AMET_RS01665 (WP_011971462.1, 65 aa)
- RpmF, Ribosomal protein L32 (COG0333): AMET_RS13635 (WP_012063884.1, 59 aa)
- RpmG, Ribosomal protein L33 (COG0267): AMET_RS25300 (WP_012065456.1, 49 aa)
- RpmH, Ribosomal protein L34 (COG0230): AMET_RS23985 (WP_012065753.1, 44 aa)
- RpmI, Ribosomal protein L35 (COG0291): AMET_RS08080 (WP_012062849.1, 63 aa)
- RpmJ, Ribosomal protein L36 (COG0257): AMET_RS22250 (WP_010095733.1, 37 aa)
